Organism: Micromonospora pisi. Proteins placed by automatic annotation (unreviewed entries).

Member: aconitate hydratase (EC 4.2.1.3). Genes: BDK92_1220 (A0A495JEJ3)
  citrate = D-threo-isocitrate [RHEA:10336]
Member: 3-isopropylmalate dehydratase (EC 4.2.1.33). Genes: leuC (BDK92_5057, A0A495JP02)
  (2R,3S)-3-isopropylmalate = (2S)-2-isopropylmalate [RHEA:32287]

Pathway: propanoate degradation (organic acid metabolism) in Micromonospora pisi.
